Organism: Bremerella volcania. Proteins placed by automatic annotation (unreviewed entries).

Sub-pathway: sn-glycerol 3-phosphate from glycerol
Step 1 of 1: glycerol kinase (EC 2.7.1.30). Genes: glpK (Pan97_21460, A0A518C7C0)
  glycerol + ATP = sn-glycerol 3-phosphate + ADP + H(+) [RHEA:21644]

Pathway: glycerol degradation via glycerol kinase pathway (polyol metabolism) in Bremerella volcania.
